Organism: Colletotrichum gloeosporioides. Proteins placed by automatic annotation (unreviewed entries).

Other members. Genes: GCG54_00001233 (A0A8H4C867)

Pathway: S-adenosylmethioninamine biosynthesis (amine and polyamine biosynthesis) in Colletotrichum gloeosporioides.
